One subsystem of AGORA2 Lactobacillus suebicus DSM 5007 KCTC 3549, a genome-scale metabolic model of Lactobacillus suebicus DSM 5007 KCTC 3549, version 2.01: 10 reactions and 11 genes.
Reactions are grouped by the subsystem they have in other AGORA2 strains.

1. 3,4-Dihydroxy-2-butanone-4-phosphate synthase, EC 4.1.99.12
   D-ribulose 5-phosphate(2-) => 3,4-dihydroxy-2-butanone 4-phosphate + Formate + H+  (cytoplasm)
   Genes: GSK_RS04685 and (GSK_RS13860 or GSK_RS04685)
   MetaNetX MNXR26412

2. riboflavin synthase, EC 2.5.1.9
   4-(1-D-Ribitylamino)-5-aminouracil + 3,4-dihydroxy-2-butanone 4-phosphate => 6,7-Dimethyl-8-(1-D-ribityl)lumazine + 2 H2O + phosphate  (cytoplasm)
   Genes: GSK_RS04690
   MetaNetX MNXR82301

3. riboflavin synthase, EC 2.5.1.9
   2 6,7-Dimethyl-8-(1-D-ribityl)lumazine => 4-(1-D-Ribitylamino)-5-aminouracil + Riboflavin  (cytoplasm)
   Genes: GSK_RS04680
   MetaNetX MNXR84099

4. Riboflavin Kinase, EC 2.7.1.26
   ATP + Riboflavin => ADP + FMN + H+  (cytoplasm)
   Genes: GSK_RS06990 and GSK_RS06990
   KEGG R00549; MetaNetX MNXR103429

5. FMN Adenylyltransferase, EC 2.7.7.2
   ATP + FMN + H+ => FAD + Diphosphate  (cytoplasm)
   Genes: GSK_RS06990 and GSK_RS06990
   Rhea 17240; KEGG R00161; MetaNetX MNXR95501

6. Ferroxidase, EC 1.16.3.1
   4 Fe2+ + 4 H+ + O2 => 4 Fe3+ + 2 H2O  (cytoplasm)
   Genes: GSK_RS09550 or GSK_RS01580
   MetaNetX MNXR2250

7. GTP cyclohydrolase II, EC 3.5.4.25
   GTP + 3 H2O => 2,5-Diamino-6-hydroxy-4-(5-phosphoribosylamino)-pyrimidine + Formate + 2 H+ + Diphosphate  (cytoplasm)
   Genes: GSK_RS04685
   MetaNetX MNXR2835

8. diaminohydroxyphosphoribosylaminopyrimidine deaminase, EC 3.5.4.26
   2,5-Diamino-6-hydroxy-4-(5-phosphoribosylamino)-pyrimidine + H2O + H+ => 5-Amino-6-(5-phosphoribosylamino)uracil + Ammonium  (cytoplasm)
   Genes: GSK_RS04675 and GSK_RS04675
   MetaNetX MNXR82287

9. 5-amino-6-(5-phosphoribosylamino)uracil reductase, EC 1.1.1.193
   5-Amino-6-(5-phosphoribosylamino)uracil + H+ + NADPH => 5-Amino-6-(5-phosphoribitylamino)uracil + NADP+  (cytoplasm)
   Genes: GSK_RS04675
   MetaNetX MNXR745

10. GTP diphosphokinase, EC 2.7.6.5
   ATP + GTP => AMP + Guanosine 3-diphosphate 5-triphosphate + H+  (cytoplasm)
   Genes: GSK_RS06930 or GSK_RS05490 or GSK_RS04515
   MetaNetX MNXR69192

Subsystem: Vitamin B2 metabolism